Methylglyoxal degradation in Halomicronema hongdechloris C2206

Class: Secondary metabolite metabolism. Proteins placed by automatic annotation (unreviewed entries).

Sub-pathway: (R)-lactate from methylglyoxal
Step 2 of 2: hydroxyacylglutathione hydrolase (EC 3.1.2.6). Genes: gloB_2 (XM38_042290, A0A1Z3HSJ2)
  an S-(2-hydroxyacyl)glutathione + H2O = a 2-hydroxy carboxylate + glutathione + H(+) [RHEA:21864]
